MapMan bin: Protein modification > S-glutathionylation
Species: Secale cereale
Database: MapMan bin assignment (PLAZA 5.0)
Identifier: 18.8
Parent bin: Protein modification
Child terms with annotated genes: Protein modification > S-glutathionylation > glutaredoxin (51)

Protein modification > S-glutathionylation > glutaredoxin (51):
- GWHGASIY024951
- GWHGASIY014053
- GWHGASIY013672
- GWHGASIY014045
- GWHGASIY032013
- GWHGASIY039296
- GWHGASIY022280
- GWHGASIY009528
- GWHGASIY008296
- GWHGASIY017842
- GWHGASIY024949
- GWHGASIY024957
- GWHGASIY024944
- GWHGASIY017581
- GWHGASIY032014
- GWHGASIY024946
- GWHGASIY017575
- GWHGASIY024945
- GWHGASIY017567
- GWHGASIY024952
- GWHGASIY028786
- GWHGASIY042602
- GWHGASIY017576
- GWHGASIY024950
- GWHGASIY017841
- GWHGASIY014055
- GWHGASIY032015
- GWHGASIY007117
- GWHGASIY024948
- GWHGASIY013671
- GWHGASIY005765
- GWHGASIY017583
- GWHGASIY042393
- GWHGASIY024408
- GWHGASIY032359
- GWHGASIY015494
- GWHGASIY024407
- GWHGASIY017566
- GWHGASIY017573
- GWHGASIY004929
- GWHGASIY008656
- GWHGASIY017568
- GWHGASIY014583
- GWHGASIY014122
- GWHGASIY024401
- GWHGASIY024402
- GWHGASIY032012
- GWHGASIY024405
- GWHGASIY043911
- GWHGASIY024947
- GWHGASIY009254
